Organism: Solanum lycopersicum
Source: MapMan bin assignment (PLAZA 5.0)

Genes assigned to this bin (1):
- Solyc01g006130.4

MapMan bin: Photosynthesis > photophosphorylation > photosystem I > assembly and maintenance > assembly factor (PSA2)
Identifier: 1.1.4.3.7
Parent bin: Photosynthesis > photophosphorylation > photosystem I > assembly and maintenance
